Entner-Doudoroff pathway in Elstera cyanobacteriorum

Class: Carbohydrate metabolism. Proteins placed by automatic annotation (unreviewed entries).

Member: phosphogluconate dehydratase (EC 4.2.1.12). Genes: edd (CHR90_02740, A0A255XVW5)
  6-phospho-D-gluconate = 2-dehydro-3-deoxy-6-phospho-D-gluconate + H2O [RHEA:17277]
